Pathway: Fluorobenzoate degradation - Pantoea alhagi
KEGG pathway palh00364
Organism: Pantoea alhagi (Prokaryotes > Bacteria > Enterobacteria > Pantoea)
Derived from the reference map by orthology, which does not show that the pathway is active here.
Class: Metabolism > Xenobiotics biodegradation and metabolism

## Reactions
- 5-Fluoromuconolactone => 2-Maleylacetate. 5-Fluoromuconolactone + H2O <=> 2-Maleylacetate + Hydrofluoric acid (R08120, EC 3.1.1.45). Catalysed by carboxymethylenebutenolidase: B1H58_08755.
- 4-Fluoromuconolactone => 2-Maleylacetate. 4-Fluoromuconolactone + H2O <=> 2-Maleylacetate + Hydrofluoric acid (R08121, EC 3.1.1.45). Catalysed by carboxymethylenebutenolidase: B1H58_08755.
